Arl5a
Organism: Rattus norvegicus (translated from human by orthology)
Identifier: P51646
Protein name: ADP-ribosylation factor-like protein 5A

Regulation collected from pathway and interaction resources:
1. Myc (Myc proto-oncogene protein) activates Arl5a [SPIKE; PMID 17093053]
2. Signalling regulators without a cited paper, each acts on Arl5a: Tgfbr1 [PhosphoPoint]
3. Binding partners, no direction known: A6KCZ8 [HPRD, Lit-BM-17; PMID 12414990]